Organism: Capsicum annuum
Source: CannuumCyc enzyme list, placed on PMN pathways by enzyme name (computationally predicted pathway/genome database)

Steps:
1. 4-coumarate + coenzyme A + ATP => (E)-4-coumaroyl-CoA + AMP + diphosphate (EC 6.2.1.12)
   enzyme: 4-coumarate--CoA ligase, encoded by CA10g04060, CA03g30500, CA06g17350, CA00g69600, CA02g20370, CA02g20380, CA03g21580, CA04g04110
2. L-quinate + (E)-4-coumaroyl-CoA => trans-5-O-(4-coumaroyl)-D-quinate + coenzyme A (EC 2.3.1.133)
   no enzyme is linked to this step in the database
3. H+ + trans-5-O-(4-coumaroyl)-D-quinate + dioxygen + NADPH => chlorogenate + H2O + NADP+ (EC 1.14.13.36)
   enzyme: trans-5-O-(4-coumaroyl)-D-quinate,NADPH:oxygen oxidoreductase (3-hydroxylating), encoded by CA10g22120, CA10g22130, CA10g22140, CA10g22150, CA10g16860, CA01g13930, CA04g13890, CA07g07350
4. chlorogenate + coenzyme A <=> (E)-caffeoyl-CoA + L-quinate (EC 2.3.1)
   no enzyme is linked to this step in the database
5. shikimate + (E)-4-coumaroyl-CoA => 4-coumaroylshikimate + coenzyme A (EC 2.3.1.133)
   enzyme: shikimate O-hydroxycinnamoyltransferase, encoded by CA08g16780, CA08g16800, CA01g33740, CA03g30250, CA01g30170, CA01g30720, CA01g30840, CA01g30870, CA00g86310, CA00g89920, CA00g90000, CA00g96070, CA03g07260, CA03g33060, CA05g14500, CA05g14640, CA05g14650, CA09g02720, CA09g06540
   follows step 1
6. 4-coumaroylshikimate + NADPH + dioxygen + H+ => 5-O-caffeoylshikimate + NADP+ + H2O (EC 1.14.13.36)
   enzyme: p-coumaroyl ester 3'-hydroxylase, encoded by CA10g16850, CA03g11940, CA04g13890
7. 5-O-caffeoylshikimate + coenzyme A => (E)-caffeoyl-CoA + shikimate (EC 2.3.1)
   enzyme: caffeoyl-CoA:shikimate O-(hydroxycinnamoyl)transferase, encoded by CA09g02710
8. S-adenosyl-L-methionine + (E)-caffeoyl-CoA => H+ + feruloyl-CoA + S-adenosyl-L-homocysteine (EC 2.1.1.104)
   enzyme: caffeoyl-CoA O-methyltransferase, encoded by CA00g18340, CA00g52190, CA01g32140, CA02g14450, CA02g14460, CA02g14470, CA03g21100, CA03g21110, CA03g21120, CA03g21160, CA04g05310, CA04g05330, CA04g05360, CA04g12060
   follows step 4
9. H+ + feruloyl-CoA + NADPH => coniferaldehyde + NADP+ + coenzyme A (EC 1.2.1.44)
   enzyme: Cinnamoyl-CoA reductase, encoded by CA11g14190, CA01g07310, CA01g16660, CA04g23420, CA00g69270, CA02g26410, CA02g29680, CA03g21720, CA03g32090, CA03g32100, CA06g13450
10. H+ + coniferaldehyde + NADPH + dioxygen => 5-hydroxy-coniferaldehyde + NADP+ + H2O (EC 1.14.13)
   enzyme: coniferyl aldehyde 5-hydroxylase, encoded by CA02g21830, CA04g06950
11. S-adenosyl-L-methionine + 5-hydroxy-coniferaldehyde => H+ + S-adenosyl-L-homocysteine + sinapaldehyde (EC 2.1.1.68)
   no enzyme is linked to this step in the database
12. sinapaldehyde + NADPH + H+ => sinapyl alcohol + NADP+ (EC 1.1.1.195)
   enzyme: Cinnamyl-alcohol dehydrogenase, encoded by CA11g13520, CA01g07570, CA00g51870, CA01g20980, CA02g00320, CA02g00470, CA02g00500, CA02g03280, CA02g04970, CA00g84360, CA00g84370, CA00g84860, CA00g84870, CA00g84910, CA02g17190, CA03g20190, CA06g10220, CA07g03550, CA07g14330, CA08g04900, CA08g04910, CA08g04950
13. coniferaldehyde + NADPH + H+ => coniferyl alcohol + NADP+ (EC 1.1.1.195, 1.1.1.194)
   enzyme: Cinnamyl-alcohol dehydrogenase, encoded by CA11g13520, CA01g07570, CA00g51870, CA01g20980, CA02g00320, CA02g00470, CA02g00500, CA02g03280, CA02g04970, CA00g84360, CA00g84370, CA00g84860, CA00g84870, CA00g84910, CA02g17190, CA03g20190, CA06g10220, CA07g03550, CA07g14330, CA08g04900, CA08g04910, CA08g04950
   follows step 9
14. (E)-4-coumaroyl-CoA + NADPH + H+ => 4-coumaraldehyde + NADP+ + coenzyme A (EC 1.2.1.44)
   no enzyme is linked to this step in the database
   follows step 1
15. 4-coumaraldehyde + NADPH + H+ => 4-coumaryl alcohol + NADP+ (EC 1.1.1.195)
   enzyme: Cinnamyl-alcohol dehydrogenase, encoded by CA11g13520, CA01g07570, CA00g51870, CA01g20980, CA02g00320, CA02g00470, CA02g00500, CA02g03280, CA02g04970, CA00g84360, CA00g84370, CA00g84860, CA00g84870, CA00g84910, CA02g17190, CA03g20190, CA06g10220, CA07g03550, CA07g14330, CA08g04900, CA08g04910, CA08g04950

Genes (87): CA10g04060, CA03g30500, CA06g17350, CA00g69600, CA02g20370, CA02g20380, CA03g21580, CA04g04110, CA10g22120, CA10g22130, CA10g22140, CA10g22150, CA10g16860, CA01g13930, CA04g13890, CA07g07350, CA08g16780, CA08g16800, CA01g33740, CA03g30250, CA01g30170, CA01g30720, CA01g30840, CA01g30870, CA00g86310, CA00g89920, CA00g90000, CA00g96070, CA03g07260, CA03g33060, CA05g14500, CA05g14640, CA05g14650, CA09g02720, CA09g06540, CA10g16850, CA03g11940, CA09g02710, CA00g18340, CA00g52190, CA01g32140, CA02g14450, CA02g14460, CA02g14470, CA03g21100, CA03g21110, CA03g21120, CA03g21160, CA04g05310, CA04g05330, CA04g05360, CA04g12060, CA11g14190, CA01g07310, CA01g16660, CA04g23420, CA00g69270, CA02g26410, CA02g29680, CA03g21720, CA03g32090, CA03g32100, CA06g13450, CA02g21830, CA04g06950, CA11g13520, CA01g07570, CA00g51870, CA01g20980, CA02g00320, CA02g00470, CA02g00500, CA02g03280, CA02g04970, CA00g84360, CA00g84370, CA00g84860, CA00g84870, CA00g84910, CA02g17190, CA03g20190, CA06g10220, CA07g03550, CA07g14330, CA08g04900, CA08g04910, CA08g04950

The pathway described above is: phenylpropanoid biosynthesis

Identifier: PWY-361
Synonyms: monolignol biosynthesis; monolignols biosynthesis; lignin biosynthesis
Pathway class: Lignin Biosynthesis; Secondary Cell Wall
Linked pathways: NADPH -> (S)-malate + NADP+ => pyruvate + CO2 + NADPH; sinapaldehyde -> ferulate and sinapate biosynthesis; coniferaldehyde -> monolignol glucosides biosynthesis -> ferulate and sinapate biosynthesis; 4-coumarate -> phenylpropanoid biosynthesis, initial reactions
Evidence in the reference record: experimental
References: PMID 14503002, 11960740

Summary (from the reference record of this pathway):
Lignin is a three dimensional polymer of phenylpropanoid alcohols (monolignols). Lignin is always associated with cell wall cellulose and hemicellulose, and provides mechanical rigidity to plant-supporting and plant-conducting tissues. There are three monolignols, p-coumaryl alcohol, coniferyl alcohol, and sinapyl alcohol. The relative amounts of these monolignols found in lignin show plant specificity. Gymnosperm lignins contain mainly coniferyl alcohol, angiosperm lignins contain both coniferyl alcohol and sinapyl alcohol, whereas all three types of monolignols are found within lignins of grasses. The transport of monolignols to the cell wall and their lignification to lignin is poorly understood. These events possibly involve glucosylation. Lignification is possibly catalyzed by peroxidase. In the past decade, the lignin biosynthesis pathway has been redrawn several times based on new genetic and biochemical evidences. The pathway depicted here only illustrates the major routes to lignin monomers.
